Organism: Calamus simplicifolius
Source: MapMan bin assignment (PLAZA 5.0)

Genes assigned to this bin (4):
CALSI_Maker00034798, CALSI_Maker00038595, CALSI_Maker00030926, CALSI_Maker00031613

MapMan bin: Carbohydrate metabolism > oxidative pentose phosphate pathway > oxidative phase > 6-phosphogluconate dehydrogenase
Identifier: 3.9.1.3
Parent bin: Carbohydrate metabolism > oxidative pentose phosphate pathway > oxidative phase
